Propanoate metabolism - Papilio polytes (common Mormon)
KEGG pathway ppot00640
Organism: Papilio polytes (common Mormon) (Eukaryotes > Animals > Insects > Lepidoptera)
Derived from the reference map by orthology, which does not show that the pathway is active here.
Class: Metabolism > Carbohydrate metabolism

[Malonate semialdehyde pathway, propanoyl-CoA => acetyl-CoA (module M00013, complete in this genome)]
1) Propanoyl-CoA <=> Propenoyl-CoA. Electron-transferring flavoprotein + Propanoyl-CoA <=> Reduced electron-transferring flavoprotein + Propenoyl-CoA (R04432, EC 1.3.8.1). Catalysed by butyryl-CoA dehydrogenase: Arc42 (106109306). Alternatively: Propanoyl-CoA + Oxygen <=> Propenoyl-CoA + Hydrogen peroxide (R12356, EC 1.3.3.6). Catalysed by acyl-CoA oxidase: Acox3 (106109082), 106109300, 106111888, 106111915, 106111916, 106111930, 106111931.
2) Propenoyl-CoA <=> 3-Hydroxypropionyl-CoA. 3-Hydroxypropionyl-CoA <=> Propenoyl-CoA + H2O (R03045, EC 4.2.1.17). Catalysed by enoyl-CoA hydratase: Echs1 (106107261); enoyl-CoA hydratase / long-chain 3-hydroxyacyl-CoA dehydrogenase: Mtpalpha (106099818).
3) 3-Hydroxypropionyl-CoA => 3-Hydroxypropanoate. 3-Hydroxypropanoate + CoA <=> 3-Hydroxypropionyl-CoA + H2O (R03158, EC 3.1.2.4). Catalysed by 3-hydroxyisobutyryl-CoA hydrolase: Hibch (106103639).
4) 3-Hydroxypropanoate <=> 3-Oxopropanoate. 3-Hydroxypropanoate + NAD+ <=> 3-Oxopropanoate + NADH + H+ (R01608, EC 1.1.1.59). Catalysed by 3-hydroxyisobutyrate/3-hydroxypropionate dehydrogenase: hibadh (106107381).
5) 3-Oxopropanoate => Acetyl-CoA. 3-Oxopropanoate + CoA + NAD+ <=> Acetyl-CoA + CO2 + NADH + H+ (R00705, EC 1.2.1.18, 1.2.1.27). Catalysed by malonate-semialdehyde dehydrogenase (acetylating) / methylmalonate-semialdehyde dehydrogenase: 106104420. Alternatively: 3-Oxopropanoate + CoA + NADP+ <=> Acetyl-CoA + CO2 + NADPH + H+ (R00706, EC 1.2.1.18). Catalysed by malonate-semialdehyde dehydrogenase (acetylating) / methylmalonate-semialdehyde dehydrogenase: 106104420.

[Further reactions]
  Propanoyl-CoA <=> Propionyladenylate. Propionyladenylate + CoA <=> AMP + Propanoyl-CoA (R00926, EC 6.2.1.1, 6.2.1.17). Catalysed by acetyl-CoA synthetase: AcCoAS (106102944); propionyl-CoA synthetase: 106110301.
  Propionyladenylate <=> Propanoate. ATP + Propanoate <=> Diphosphate + Propionyladenylate (R01354, EC 6.2.1.1, 6.2.1.17). Catalysed by acetyl-CoA synthetase: AcCoAS; propionyl-CoA synthetase: 106110301.
  Thiamin diphosphate + 2-Oxobutanoate => 2-(alpha-Hydroxypropyl)thiamine diphosphate. 2-Oxobutanoate + Thiamin diphosphate <=> 2-(alpha-Hydroxypropyl)thiamine diphosphate + CO2 (R10996, EC 1.2.4.4). Catalysed by 2-oxoisovalerate dehydrogenase E1 component subunit alpha: BckdhA (106104027); 2-oxoisovalerate dehydrogenase E1 component subunit beta: BckdhB (106106072).
  2-(alpha-Hydroxypropyl)thiamine diphosphate + Enzyme N6-(lipoyl)lysine <=> Enzyme N6-(S-propyldihydrolipoyl)lysine + Thiamin diphosphate (R10997, EC 1.2.4.4). Catalysed by 2-oxoisovalerate dehydrogenase E1 component subunit alpha: BckdhA; 2-oxoisovalerate dehydrogenase E1 component subunit beta: BckdhB.
  Enzyme N6-(S-propyldihydrolipoyl)lysine => Enzyme N6-(dihydrolipoyl)lysine + Propanoyl-CoA. Propanoyl-CoA + Enzyme N6-(dihydrolipoyl)lysine <=> CoA + Enzyme N6-(S-propyldihydrolipoyl)lysine (R10998, EC 2.3.1.168). Catalysed by 2-oxoisovalerate dehydrogenase E2 component (dihydrolipoyl transacylase): Dbct (106105592).
  Enzyme N6-(dihydrolipoyl)lysine => Enzyme N6-(lipoyl)lysine. Enzyme N6-(dihydrolipoyl)lysine + NAD+ <=> Enzyme N6-(lipoyl)lysine + NADH + H+ (R07618, EC 1.8.1.4). Catalysed by dihydrolipoyl dehydrogenase: DLDH (106100662).
  beta-Alanine <=> 3-Oxopropanoate. beta-Alanine + 2-Oxoglutarate <=> 3-Oxopropanoate + L-Glutamate (R00908, EC 2.6.1.19). Catalysed by 4-aminobutyrate aminotransferase / (S)-3-amino-2-methylpropionate transaminase: Gabat (106109452).
  Acetyl-CoA => Malonyl-CoA. ATP + Acetyl-CoA + HCO3- <=> ADP + Orthophosphate + Malonyl-CoA (R00742, EC 6.4.1.2). Catalysed by acetyl-CoA carboxylase / biotin carboxylase 1: ACC (106109598).
  (S)-Methylmalonate semialdehyde => Propanoyl-CoA. (S)-Methylmalonate semialdehyde + CoA + NAD+ <=> Propanoyl-CoA + CO2 + NADH + H+ (R00935, EC 1.2.1.27). Catalysed by malonate-semialdehyde dehydrogenase (acetylating) / methylmalonate-semialdehyde dehydrogenase: 106104420.
  Succinate <=> Succinyl-CoA. GTP + Succinate + CoA <=> GDP + Orthophosphate + Succinyl-CoA (R00432, EC 6.2.1.4). Catalysed by succinyl-CoA synthetase alpha subunit: Scsalpha1 (106104317); succinyl-CoA synthetase beta subunit: ScsbetaG (106107914), ScsbetaA (106107943).

[Modules complete in this genome]
  Malonate semialdehyde pathway, propanoyl-CoA => acetyl-CoA (M00013)
